# RNA biosynthesis > organelle machinery > RNA polymerase activities

Organism: Cardamine hirsuta
Source: MapMan bin assignment (PLAZA 5.0)

RNA biosynthesis > organelle machinery > RNA polymerase activities > nuclear-encoded organellar RNA polymerase (NEP) (3):
CARHR061870 CARHR118200 CARHR197640

RNA biosynthesis > organelle machinery > RNA polymerase activities > plastid-encoded RNA polymerase (PEP) complex (28):
- CARHR016210
- CARHR030540
- CARHR157250
- CARHR021960
- CARHR219440
- CARHR078410
- CARHR256990
- CARHR047660
- CARHR281920
- CARHR281930
- CARHR190230
- CARHR062080
- CARHR267390
- CARHR183610
- CARHR282230
- CARHR226800
- CARHR163980
- CARHR189150
- CARHR010670
- CARHR226960
- CARHR083550
- CARHR154880
- CARHR081330
- CARHR178090
- CARHR068170
- CARHR074000
- CARHR126500
- CARHR128740

Identifier: 15.6.1
Parent bin: RNA biosynthesis > organelle machinery
Child terms with annotated genes: RNA biosynthesis > organelle machinery > RNA polymerase activities > nuclear-encoded organellar RNA polymerase (NEP) (3); RNA biosynthesis > organelle machinery > RNA polymerase activities > plastid-encoded RNA polymerase (PEP) complex (28)
